EMBL GEMs Cohaesibacter marisflavi CGMCC 1 9157: Glycerolipid metabolism
Organism: Cohaesibacter marisflavi CGMCC 1 9157
3 reactions and 4 genes.
The model file names no subsystems; reactions are grouped by the subsystem or pathway that their identifiers have in BiGG, VMH, KEGG or MetaCyc, so a group may be only a fragment of its pathway.

1. Alcohol dehydrogenase  glycerol  NADP (ALCD19y), EC 1.1.1.72
   D-Glyceraldehyde + H+ + Nicotinamide adenine dinucleotide phosphate - reduced => Glycerol + Nicotinamide adenine dinucleotide phosphate  (cytosol)
   Genes: WP_090075337.1

2. Dihydroxyacetone kinase (DHAK), EC 2.7.1.29
   ATP + Dihydroxyacetone => ADP + Dihydroxyacetone phosphate + H+  (cytosol)
   Genes: WP_090068597.1 or WP_090071247.1

3. D-Glyceraldehyde dehydrogenase (GLYALDDr), EC 1.2.1.3
   D-Glyceraldehyde + H2O + Nicotinamide adenine dinucleotide => (R)-Glycerate + 2 H+ + Nicotinamide adenine dinucleotide - reduced  (cytosol)
   Genes: WP_090075152.1